Organism: Pseudoalteromonas phenolica KCTC 12086, genome GCF_001444405.1 (Gammaproteobacteria); 6 of 6 orthologous groups of one pathway present.

- RnfA, Na+-translocating ferredoxin:NAD+ oxidoreductase RNF, RnfA subunit (COG4657; EC 7.2.1.2): PP2015_RS13180 (WP_058030771.1, 193 aa)
- RnfB, Na+-translocating ferredoxin:NAD+ oxidoreductase RNF, RnfB subunit (COG2878; EC 7.2.1.2): PP2015_RS13185 (WP_058030772.1, 184 aa)
- RnfC, Na+-translocating ferredoxin:NAD+ oxidoreductase  RNF, RnfC subunit (COG4656; EC 7.2.1.2): PP2015_RS13190 (WP_058030773.1, 917 aa)
- RnfD, Na+-translocating ferredoxin:NAD+ oxidoreductase  RNF, RnfD subunit (COG4658; EC 7.2.1.2): PP2015_RS13195 (WP_058030774.1, 352 aa)
- RnfE, Na+-translocating ferredoxin:NAD+ oxidoreductase  RNF, RnfE subunit (COG4660; EC 7.2.1.2): PP2015_RS13205 (WP_058030776.1, 232 aa)
- RnfG, Na+-translocating ferredoxin:NAD+ oxidoreductase RNF, RnfG subunit (COG4659; EC 7.2.1.2): PP2015_RS13200 (WP_058030775.1, 212 aa)

Pathway or system: Na+-translocating Fd:NADH oxidoreductase.
